Chondroitin sulfate biosynthesis in Ceuthmochares aereus

Class: Glycan metabolism. Proteins placed by automatic annotation (unreviewed entries).

Member: protein xylosyltransferase (EC 2.4.2.26). Genes: Xylt1 (CEUAER_R03254, A0A7L4JST2)
  L-seryl-[protein] + UDP-alpha-D-xylose = 3-O-(beta-D-xylosyl)-L-seryl-[protein] + UDP + H(+) [RHEA:50192]
